UDP-N-acetyl-alpha-D-glucosamine biosynthesis in Oryzias latipes

Class: Nucleotide-sugar biosynthesis. Proteins placed by automatic annotation (unreviewed entries).

Sub-pathway: N-acetyl-alpha-D-glucosamine 1-phosphate from alpha-D-glucosamine 6-phosphate (route I)
Step 1 of 2: glucosamine-phosphate N-acetyltransferase (EC 2.3.1.4). Genes: gnpnat1 (H2M8S3)
  D-glucosamine 6-phosphate + acetyl-CoA = N-acetyl-D-glucosamine 6-phosphate + CoA + H(+) [RHEA:10292]
Step 2 of 2: phosphoacetylglucosamine mutase (EC 5.4.2.3). Genes: pgm3 (H2MR65)
  N-acetyl-alpha-D-glucosamine 1-phosphate = N-acetyl-D-glucosamine 6-phosphate [RHEA:23804]

Sub-pathway: alpha-D-glucosamine 6-phosphate from D-fructose 6-phosphate
Step 1 of 1: glutamine--fructose-6-phosphate transaminase (isomerizing) (EC 2.6.1.16). Genes: gfpt2 (H2LKB9), LOC101170101 (H2M6R6)
  D-fructose 6-phosphate + L-glutamine = D-glucosamine 6-phosphate + L-glutamate [RHEA:13237]
